A KEGG organism pathway
Organism: Glutamicibacter halophytocola (Prokaryotes > Bacteria > Actinomycetota > Glutamicibacter)
Genes are placed on KEGG's reference pathway by orthology. The organism may not use every step.

Reactions
* Geranylgeranyl diphosphate => Prephytoene diphosphate. 2 Geranylgeranyl diphosphate <=> Diphosphate + Prephytoene diphosphate (R02065, EC 2.5.1.32). Catalysed by 15-cis-phytoene synthase: AOZ07_07220.
* Prephytoene diphosphate => 15-cis-Phytoene. Prephytoene diphosphate <=> Diphosphate + 15-cis-Phytoene (R04218, EC 2.5.1.32). Catalysed by 15-cis-phytoene synthase: AOZ07_07220.
* Prephytoene diphosphate => 15-cis-Phytoene. Prephytoene diphosphate <=> all-trans-Phytoene + Diphosphate (R07270, EC 2.5.1.32). Catalysed by 15-cis-phytoene synthase: AOZ07_07220.

This pathway is Carotenoid biosynthesis - Glutamicibacter halophytocola.
KEGG pathway gar00906
Class: Metabolism > Metabolism of terpenoids and polyketides
